# Uracil Degradation III (PW492783)

Organism: Vibrio fluvialis PG41
Category: Metabolic
Propagated by homology from PW002026

## Proteins
Short-chain dehydrogenase/reductase; Oxygen-insensitive NAD(P)H nitroreductase; Reductase; Isochorismatase

## Genes in the diagram
L910_0959, L910_3575, L910_1451, L910_4341, L910_4828, L910_3564

## Compounds and other labels in the diagram
2-Aminoacrylic acid; 3-Aminoacrylate; Ammonium; an unknown oxidized electron acceptor; an unknown reduced electron acceptor; Carbamic acid; Carbon dioxide; Flavin Mononucleotide; FMNH2; Hydrogen Ion; Hydroxypropionic acid; Malonic semialdehyde; NADP; NADPH; Oxygen; Peroxyaminoacrylate; Uracil; Water

## Summary
Uracil is a pyrimidine nucleobase found in RNA, and can be used as a source of nitrogen for E. coli. There are at least three pathways through which uracil is degraded. This one begins with uracil, which originates from purine degradation. The putative monooxygenase enzyme rutA catalyzes the breakdown of uracil into peroxyaminoacrylate, using FMNH2 as a cofactor. Peroxyaminoacrylate is then broken down into both carbamic acid and 3-aminoacrylate following the addition of a water molecule by the putative isochorismatase family protein rutB. Carbamic acid can then spontaneously, with the addition of a hydrogen ion, split into an ammonium ion and a molecule of carbon dioxide. 3-aminoacrylate, on the other hand, is catalyzed by the UPF0076 protein rutC to form 2-aminoacrylic acid. This compound enters into a reaction catalyzed by protein rutD, which adds a water molecule and hydrogen ion and forms malonic semialdehyde with ammonium being a byproduct. Finally, the putative NADH dehydrogenase/NAD(P)H nitroreductase rutE complex converts malonic semialdehyde into hydroxypropionic acid, which is then used to form other necessary chemicals. The ammonium ions produced will be the important source of nitrogen for the bacteria.